Lipid metabolism > fatty acid biosynthesis > acetyl-CoA carboxylation > polymeric acetyl-CoA carboxylase complex
Actinidia chinensis, MapMan bin assignment (PLAZA 5.0)

Identifier: 5.1.3.2
Parent bin: Lipid metabolism > fatty acid biosynthesis > acetyl-CoA carboxylation
Child terms with annotated genes: Lipid metabolism > fatty acid biosynthesis > acetyl-CoA carboxylation > polymeric acetyl-CoA carboxylase complex > carboxyltransferase subunit alpha (2); Lipid metabolism > fatty acid biosynthesis > acetyl-CoA carboxylation > polymeric acetyl-CoA carboxylase complex > BC-BCCP-BADC subcomplex (11)

Lipid metabolism > fatty acid biosynthesis > acetyl-CoA carboxylation > polymeric acetyl-CoA carboxylase complex > carboxyltransferase subunit alpha (2):
- Actinidia13785
- Actinidia29136

Lipid metabolism > fatty acid biosynthesis > acetyl-CoA carboxylation > polymeric acetyl-CoA carboxylase complex > BC-BCCP-BADC subcomplex (11):
Actinidia19004 Actinidia03275 Actinidia35030 Actinidia06189 Actinidia06799 Actinidia07947 Actinidia01767 Actinidia33895 Actinidia00654 Actinidia15796 Actinidia29733
